Organism: Rattus norvegicus (translated from human by orthology)
Evidence: text mining, prediction, high-throughput screens or automatic expansion of pathway diagrams; not curated as such by hand

Text-mined or predicted regulation:
- Transcription factors without a cited paper, each regulates transcription of [this gene product]: Egr1, Ets1, Fos, Tfap2c [PAZAR, DoRothEA confidence D]

Target: Isca2-ps1
Identifier: A0A8I5ZSL2